Pathway: One carbon pool by folate - Musicola paradisiaca
KEGG pathway dda00670
Organism: Musicola paradisiaca (Prokaryotes > Bacteria > Enterobacteria > Musicola)
The steps and any description are KEGG's general ones. This genome's genes are matched to them by orthology.
Class: Metabolism > Metabolism of cofactors and vitamins

[C1-unit interconversion, prokaryotes (module M00140, partly present)]
1. Tetrahydrofolate <=> 5,10-Methylenetetrahydrofolate. 5,10-Methylenetetrahydrofolate + Glycine + H2O <=> Tetrahydrofolate + L-Serine (R00945, EC 2.1.2.1). Catalysed by glycine hydroxymethyltransferase: Dd703_2762.
2. 5,10-Methylenetetrahydrofolate <=> 5,10-Methenyltetrahydrofolate. 5,10-Methylenetetrahydrofolate + NADP+ <=> 5,10-Methenyltetrahydrofolate + NADPH (R01220, EC 1.5.1.5). Catalysed by methylenetetrahydrofolate dehydrogenase (NADP+) / methenyltetrahydrofolate cyclohydrolase: Dd703_2658.
3. 5,10-Methenyltetrahydrofolate <=> 10-Formyltetrahydrofolate. 5,10-Methenyltetrahydrofolate + H2O <=> 10-Formyltetrahydrofolate + H+ (R01655, EC 3.5.4.9). Catalysed by methylenetetrahydrofolate dehydrogenase (NADP+) / methenyltetrahydrofolate cyclohydrolase: Dd703_2658.
4. 10-Formyltetrahydrofolate <=> Tetrahydrofolate. Reaction R00943. No gene is listed for this step.

[Further reactions]
  L-Methionine => S-Adenosyl-L-methionine. Orthophosphate + Diphosphate + S-Adenosyl-L-methionine <=> ATP + L-Methionine + H2O (R00177, EC 2.5.1.6). Catalysed by S-adenosylmethionine synthetase: Dd703_0549.
  5-Methyltetrahydrofolate <=> Tetrahydrofolate. 5-Methyltetrahydrofolate + L-Homocysteine <=> Tetrahydrofolate + L-Methionine (R00946, EC 2.1.1.13). Catalysed by 5-methyltetrahydrofolate--homocysteine methyltransferase: Dd703_0454.
  Tetrahydrofolate <=> 5,10-Methylenetetrahydrofolate. [Protein]-S8-aminomethyldihydrolipoyllysine + Tetrahydrofolate <=> Dihydrolipoylprotein + 5,10-Methylenetetrahydrofolate + Ammonia (R04125, EC 2.1.2.10). Catalysed by glycine cleavage system T protein (aminomethyltransferase): Dd703_3311.
  5,10-Methylenetetrahydrofolate <=> Dihydrofolate. dUMP + 5,10-Methylenetetrahydrofolate <=> Dihydrofolate + dTMP (R02101, EC 2.1.1.45). Catalysed by thymidylate synthase: Dd703_3014.
  Dihydrofolate <=> Tetrahydrofolate. Tetrahydrofolate + NAD+ <=> Dihydrofolate + NADH + H+ (R00936, EC 1.5.1.3). Catalysed by dihydrofolate reductase: Dd703_0599.
  Dihydrofolate <=> Tetrahydrofolate. Tetrahydrofolate + NADP+ <=> Dihydrofolate + NADPH + H+ (R00939, EC 1.5.1.3). Catalysed by dihydrofolate reductase: Dd703_0599.
  5,10-Methylenetetrahydrofolate => 5-Methyltetrahydrofolate. 5-Methyltetrahydrofolate + NAD+ <=> 5,10-Methylenetetrahydrofolate + NADH + H+ (R07168, EC 1.5.1.54). Catalysed by methylenetetrahydrofolate reductase (NADH): Dd703_3789.
  5,10-Methenyltetrahydrofolate => Folinic acid. Folinic acid <=> 5,10-Methenyltetrahydrofolate + H2O (R02300, EC 2.1.2.10). Catalysed by glycine cleavage system T protein (aminomethyltransferase): Dd703_3311.
  Folinic acid => 5,10-Methenyltetrahydrofolate. ATP + Folinic acid + H+ <=> ADP + Orthophosphate + 5,10-Methenyltetrahydrofolate (R02301, EC 6.3.3.2). Catalysed by 5-formyltetrahydrofolate cyclo-ligase: Dd703_3472.
  5,10-Methenyltetrahydrofolate => Tetrahydrofolate. 5'-Phosphoribosylglycinamide + 5,10-Methenyltetrahydrofolate + H2O <=> 5'-Phosphoribosyl-N-formylglycinamide + Tetrahydrofolate (R04326, EC 2.1.2.2). Catalysed by phosphoribosylglycinamide formyltransferase 1: Dd703_1063.
  10-Formyltetrahydrofolate => Tetrahydrofolate. 10-Formyltetrahydrofolate + H2O <=> Formate + Tetrahydrofolate (R00944, EC 3.5.1.10). Catalysed by formyltetrahydrofolate deformylase: Dd703_1962.
  10-Formyltetrahydrofolate <=> Tetrahydrofolate. 10-Formyltetrahydrofolate + 5'-Phosphoribosylglycinamide <=> Tetrahydrofolate + 5'-Phosphoribosyl-N-formylglycinamide (R04325, EC 2.1.2.2). Catalysed by phosphoribosylglycinamide formyltransferase 1: Dd703_1063.
  10-Formyltetrahydrofolate <=> Tetrahydrofolate. 10-Formyltetrahydrofolate + 1-(5'-Phosphoribosyl)-5-amino-4-imidazolecarboxamide <=> Tetrahydrofolate + 1-(5'-Phosphoribosyl)-5-formamido-4-imidazolecarboxamide (R04560, EC 2.1.2.3). Catalysed by phosphoribosylaminoimidazolecarboxamide formyltransferase / IMP cyclohydrolase: Dd703_3707.
  Folate => Tetrahydrofolate. Tetrahydrofolate + 2 NAD+ <=> Folate + 2 NADH + 2 H+ (R00937, EC 1.5.1.3). Catalysed by dihydrofolate reductase: Dd703_0599.
  Folate => Tetrahydrofolate. Tetrahydrofolate + 2 NADP+ <=> Folate + 2 NADPH + 2 H+ (R00940, EC 1.5.1.3). Catalysed by dihydrofolate reductase: Dd703_0599.
  Folate <=> Dihydrofolate. Dihydrofolate + NAD+ <=> Folate + NADH + H+ (R02235, EC 1.5.1.3). Catalysed by dihydrofolate reductase: Dd703_0599.
  Folate <=> Dihydrofolate. Dihydrofolate + NADP+ <=> Folate + NADPH + H+ (R02236, EC 1.5.1.3). Catalysed by dihydrofolate reductase: Dd703_0599.

[Other genes on the map]
  Dd703_3309: glycine dehydrogenase [K00281; EC 1.4.4.2]
  Dd703_0676: dihydrolipoamide dehydrogenase [K00382; EC 1.8.1.4]
  Dd703_3310: glycine cleavage system H protein [K02437]

[Modules complete in this genome]
  Tetrahydrofolate biosynthesis, GTP => THF (M00126)
  Glycine cleavage system (M00621)
